One subsystem of EMBL GEMs Streptomyces griseus subsp griseus NBRC 13350, a genome-scale metabolic model of Streptomyces griseus subsp griseus NBRC 13350: 14 reactions and 13 genes.
The model file names no subsystems; reactions are grouped by the subsystem or pathway that their identifiers have in BiGG, VMH, KEGG or MetaCyc, so a group may be only a fragment of its pathway.

- Glycolaldehyde + H2O + Nicotinamide adenine dinucleotide -> Glycolate + 2 H+ + Nicotinamide adenine dinucleotide - reduced in the cytosol. Glycolaldehyde dehydrogenase (EC 1.2.1.21), encoded by WP_003966761.1 or WP_012381691.1 or WP_078562790.1.
- ATP + 2 Amino 4 hydroxy 6 hydroxymethyl 7 8 dihydropteridine -> AMP + H+ + 2 Amino 4 hydroxy 6 hydroxymethyl 7 8 dihydropteridine diphosphate in the cytosol. 2-amino-4-hydroxy-6-hydroxymethyldihydropteridine diphosphokinase, encoded by WP_003968267.1.
- 4-Aminobenzoate + 2 Amino 4 hydroxy 6 hydroxymethyl 7 8 dihydropteridine diphosphate -> Dihydropteroate + Diphosphate in the cytosol. Dihydropteroate synthase (EC 2.5.1.15), encoded by WP_003968267.1 or WP_012379157.1 or WP_030705354.1.
- 5-Formyltetrahydrofolate + H+ -> H2O + 5,10-Methenyltetrahydrofolate in the cytosol. Aminomethyltransferase (EC 2.1.2.10), encoded by WP_012378945.1.
- H2O + 5,10-Methenyltetrahydrofolate <-> 10-Formyltetrahydrofolate + H+ in the cytosol. Methenyltetrahydrofolate cyclohydrolase (EC 3.5.4.9), encoded by WP_012379399.1.
- 10-Formyltetrahydrofolate + H2O -> Formate + H+ + 5,6,7,8-Tetrahydrofolate in the cytosol. Formyltetrahydrofolate deformylase (EC 3.5.1.10), encoded by WP_012379620.1.
- Glycine + Nicotinamide adenine dinucleotide + 5,6,7,8-Tetrahydrofolate -> CO2 + 5,10-Methylenetetrahydrofolate + Nicotinamide adenine dinucleotide - reduced + Ammonium in the cytosol. Glycine Cleavage System (EC 2.1.2.10), encoded by WP_010060008.1.
- 5,10-Methylenetetrahydrofolate + Nicotinamide adenine dinucleotide phosphate <-> 5,10-Methenyltetrahydrofolate + Nicotinamide adenine dinucleotide phosphate - reduced in the cytosol. Methylenetetrahydrofolate dehydrogenase (NADP) (EC 1.5.1.5), encoded by WP_012379399.1.
- H2O + 5,10-Methenyltetrahydrofolate -> 5-Formyltetrahydrofolate + H+ in the cytosol. Tetrahydrofolate aminomethyltransferase (EC 2.1.2.10), encoded by WP_003966724.1.
- 5-Formyltetrahydrofolate + ATP -> ADP + 5,10-Methenyltetrahydrofolate + Phosphate in the cytosol. 5 formethyltetrahydrofolate cyclo ligase (EC 6.3.3.2), encoded by WP_042496945.1.
- 5,10-Methylenetetrahydrofolate + Nicotinamide adenine dinucleotide -> 5,10-Methenyltetrahydrofolate + Nicotinamide adenine dinucleotide - reduced in the cytosol. Methylenetetrahydrofolate dehydrogenase  NAD (EC 1.5.1.15), encoded by WP_012379399.1.
- 2 H+ + 5,10-Methylenetetrahydrofolate + Nicotinamide adenine dinucleotide - reduced -> 5-Methyltetrahydrofolate + Nicotinamide adenine dinucleotide in the cytosol. 5,10-methylenetetrahydrofolate reductase (NADH) (EC 1.5.1.20), encoded by WP_003969680.1.
- H+ + 5,10-Methylenetetrahydrofolate + Nicotinamide adenine dinucleotide - reduced -> 5-Methyltetrahydrofolate + Nicotinamide adenine dinucleotide in the cytosol. 5,10-methylenetetrahydrofolate reductase (NADH) (EC 1.5.1.20), encoded by WP_003969680.1.
- 2 H+ + 5,10-Methylenetetrahydrofolate + Nicotinamide adenine dinucleotide phosphate - reduced -> 5-Methyltetrahydrofolate + Nicotinamide adenine dinucleotide phosphate in the cytosol. 5 10 methylenetetrahydrofolatereductase  NADPH (EC 1.5.1.20), encoded by WP_003969680.1.

Subsystem: Folate Metabolism